# Folate biosynthesis - Arabidopsis thaliana (thale cress)
KEGG pathway ath00790
Organism: Arabidopsis thaliana (thale cress) (Eukaryotes > Plants > Eudicots > Mustard family)
Class: Metabolism > Metabolism of cofactors and vitamins

[Tetrahydrofolate biosynthesis, GTP => THF (module M00126, complete in this genome)]
(1) GTP => Formamidopyrimidine nucleoside triphosphate. GTP + H2O <=> Formamidopyrimidine nucleoside triphosphate (R00428, EC 3.5.4.16). Catalysed by GTP cyclohydrolase IA: AT3G07270.
(2) Formamidopyrimidine nucleoside triphosphate => 2,5-Diaminopyrimidine nucleoside triphosphate. Formamidopyrimidine nucleoside triphosphate + H2O <=> 2,5-Diaminopyrimidine nucleoside triphosphate + Formate (R05046, EC 3.5.4.16). Catalysed by GTP cyclohydrolase IA: AT3G07270.
(3) 2,5-Diaminopyrimidine nucleoside triphosphate <=> 2,5-Diamino-6-(5'-triphosphoryl-3',4'-trihydroxy-2'-oxopentyl)-amino-4-oxopyrimidine (R05048, EC 3.5.4.16). Catalysed by GTP cyclohydrolase IA: AT3G07270.
(4) 2,5-Diamino-6-(5'-triphosphoryl-3',4'-trihydroxy-2'-oxopentyl)-amino-4-oxopyrimidine => 7,8-Dihydroneopterin 3'-triphosphate. 7,8-Dihydroneopterin 3'-triphosphate + H2O <=> 2,5-Diamino-6-(5'-triphosphoryl-3',4'-trihydroxy-2'-oxopentyl)-amino-4-oxopyrimidine (R04639, EC 3.5.4.16). Catalysed by GTP cyclohydrolase IA: AT3G07270.
(5) 7,8-Dihydroneopterin 3'-triphosphate => Dihydroneopterin phosphate. Reaction R04638. No gene is listed for this step.
(6) Dihydroneopterin phosphate => 7,8-Dihydroneopterin. Reaction R04621. No gene is listed for this step.
Alternative to steps 5-6: 7,8-Dihydroneopterin 3'-triphosphate => 7,8-Dihydroneopterin. 7,8-Dihydroneopterin 3'-triphosphate + 3 H2O <=> 7,8-Dihydroneopterin + 3 Orthophosphate (R04620, EC 3.1.3.1). Catalysed by alkaline phosphatase D: AT5G42370.
(7) 7,8-Dihydroneopterin => 6-(Hydroxymethyl)-7,8-dihydropterin. 7,8-Dihydroneopterin <=> Glycolaldehyde + 6-(Hydroxymethyl)-7,8-dihydropterin (R03504, EC 4.1.2.25). Catalysed by 7,8-dihydroneopterin aldolase/epimerase/oxygenase: FOLB1 (AT3G11750), FOLB3 (AT3G21730), FOLB2 (AT5G62980).
(8) 6-(Hydroxymethyl)-7,8-dihydropterin => 6-Hydroxymethyl-7,8-dihydropterin diphosphate. ATP + 6-(Hydroxymethyl)-7,8-dihydropterin <=> AMP + 6-Hydroxymethyl-7,8-dihydropterin diphosphate (R03503, EC 2.7.6.3). Catalysed by 2-amino-4-hydroxy-6-hydroxymethyldihydropteridine diphosphokinase / dihydropteroate synthase: AT1G69190, AT4G30000.
(9) From the product of step 7: 6-(Hydroxymethyl)-7,8-dihydropterin => Dihydropteroate. 6-(Hydroxymethyl)-7,8-dihydropterin + 4-Aminobenzoate <=> Dihydropteroate + H2O (R03066, EC 2.5.1.15). Catalysed by 2-amino-4-hydroxy-6-hydroxymethyldihydropteridine diphosphokinase / dihydropteroate synthase: AT1G69190, AT4G30000.
(10) From the product of step 8: 6-Hydroxymethyl-7,8-dihydropterin diphosphate => Dihydropteroate. 6-Hydroxymethyl-7,8-dihydropterin diphosphate + 4-Aminobenzoate <=> Diphosphate + Dihydropteroate (R03067, EC 2.5.1.15). Catalysed by 2-amino-4-hydroxy-6-hydroxymethyldihydropteridine diphosphokinase / dihydropteroate synthase: AT1G69190, AT4G30000.
(11) Dihydropteroate => Dihydrofolate. ATP + Dihydropteroate + L-Glutamate <=> ADP + Orthophosphate + Dihydrofolate (R02237, EC 6.3.2.12, 6.3.2.17). Catalysed by folylpolyglutamate synthase: DFC (AT3G10160), DFD (AT3G55630), DFB (AT5G05980); dihydrofolate synthase: GLA1 (AT5G41480).
(12) Dihydrofolate <=> Tetrahydrofolate. Tetrahydrofolate + NAD+ <=> Dihydrofolate + NADH + H+ (R00936, EC 1.5.1.3). Catalysed by dihydrofolate reductase / thymidylate synthase: THY-1 (AT2G16370), AT2G21550, THY-2 (AT4G34570). Alternatively: Tetrahydrofolate + NADP+ <=> Dihydrofolate + NADPH + H+ (R00939, EC 1.5.1.3). Catalysed by dihydrofolate reductase / thymidylate synthase: THY-1, AT2G21550, THY-2.

[Molybdenum cofactor biosynthesis, GTP => molybdenum cofactor (module M00880, complete in this genome)]
(1) GTP => (8S)-3',8-Cyclo-7,8-dihydroguanosine 5'-triphosphate. GTP + S-Adenosyl-L-methionine + Reduced acceptor <=> (8S)-3',8-Cyclo-7,8-dihydroguanosine 5'-triphosphate + 5'-Deoxyadenosine + L-Methionine + Acceptor (R09394, EC 4.1.99.22). Catalysed by GTP 3',8-cyclase: CNX2 (AT2G31955).
(2) (8S)-3',8-Cyclo-7,8-dihydroguanosine 5'-triphosphate => Precursor Z. (8S)-3',8-Cyclo-7,8-dihydroguanosine 5'-triphosphate + H2O <=> Precursor Z + Diphosphate (R11372, EC 4.6.1.17). Catalysed by cyclic pyranopterin monophosphate synthase: CNX3 (AT1G01290).
(3) Precursor Z => Molybdopterin. Precursor Z + 2 Thiocarboxy-[sulfur-carrier protein] <=> Molybdopterin + 2 Sulfur-carrier protein (R09395, EC 2.8.1.12). Catalysed by molybdopterin synthase catalytic subunit: AT2G43760.
(4) Molybdopterin => Adenylated molybdopterin. ATP + Molybdopterin <=> Diphosphate + Adenylated molybdopterin (R09726, EC 2.7.7.75). Catalysed by gephyrin: B73 (AT5G20990).
(5) Adenylated molybdopterin => Molybdoenzyme molybdenum cofactor. Adenylated molybdopterin + Molybdate <=> Molybdoenzyme molybdenum cofactor + AMP + H2O (R09735, EC 2.10.1.1). Catalysed by gephyrin: B73.

[Further reactions]
GTP => 2,5-Diamino-6-(5-phospho-D-ribosylamino)pyrimidin-4(3H)-one. GTP + 4 H2O <=> Formate + 2,5-Diamino-6-(5-phospho-D-ribosylamino)pyrimidin-4(3H)-one + 2 Orthophosphate (R00425, EC 3.5.4.25). Catalysed by 3,4-dihydroxy 2-butanone 4-phosphate synthase / GTP cyclohydrolase II: RIBA2 (AT2G22450), RIBA3 (AT5G59750), GCH (AT5G64300).
7,8-Dihydroneopterin => 7,8-Dihydroxanthopterin. 7,8-Dihydroneopterin + Oxygen <=> 7,8-Dihydroxanthopterin + Formate + Glycolaldehyde (R11037, EC 1.13.11.81). Catalysed by 7,8-dihydroneopterin aldolase/epimerase/oxygenase: FOLB1, FOLB3, FOLB2.
7,8-Dihydroneopterin <=> 7,8-Dihydromonapterin (R11073, EC 5.1.99.8). Catalysed by 7,8-dihydroneopterin aldolase/epimerase/oxygenase: FOLB1, FOLB3, FOLB2.
Dihydrofolate <=> Folate. Dihydrofolate + NAD+ <=> Folate + NADH + H+ (R02235, EC 1.5.1.3). Catalysed by dihydrofolate reductase / thymidylate synthase: THY-1, AT2G21550, THY-2.
Folate => Tetrahydrofolate. Tetrahydrofolate + 2 NAD+ <=> Folate + 2 NADH + 2 H+ (R00937, EC 1.5.1.3). Catalysed by dihydrofolate reductase / thymidylate synthase: THY-1, AT2G21550, THY-2.
Tetrahydrofolate <=> THF-L-glutamate. ATP + Tetrahydrofolate + L-Glutamate <=> ADP + Orthophosphate + THF-L-glutamate (R00942, EC 6.3.2.17). Catalysed by folylpolyglutamate synthase: DFC, DFD, DFB.
Folate => Tetrahydrofolate. Tetrahydrofolate + 2 NADP+ <=> Folate + 2 NADPH + 2 H+ (R00940, EC 1.5.1.3). Catalysed by dihydrofolate reductase / thymidylate synthase: THY-1, AT2G21550, THY-2.
Dihydrofolate <=> Folate. Dihydrofolate + NADP+ <=> Folate + NADPH + H+ (R02236, EC 1.5.1.3). Catalysed by dihydrofolate reductase / thymidylate synthase: THY-1, AT2G21550, THY-2.
6-Pyruvoyltetrahydropterin => 6-Lactoyl-5,6,7,8-tetrahydropterin. 6-Lactoyl-5,6,7,8-tetrahydropterin + NADP+ <=> 6-Pyruvoyltetrahydropterin + NADPH + H+ (R04285, EC 1.1.1.184). Catalysed by carbonyl reductase 1: AT3G59710, AT5G51030, AT5G61830.
4a-Hydroxytetrahydrobiopterin => Dihydrobiopterin. 4a-Hydroxytetrahydrobiopterin <=> Dihydrobiopterin + H2O (R04734, EC 4.2.1.96). Catalysed by 4a-hydroxytetrahydrobiopterin dehydratase: AT1G29810, AT5G51110.
Sepiapterin => 7,8-Dihydrobiopterin. 7,8-Dihydrobiopterin + NADP+ <=> Sepiapterin + NADPH + H+ (R02975, EC 1.1.1.184). Catalysed by carbonyl reductase 1: AT3G59710, AT5G51030, AT5G61830.
Molybdoenzyme molybdenum cofactor => Thio-molybdenum cofactor. Molybdoenzyme molybdenum cofactor + L-Cysteine + Reduced acceptor + H+ <=> Thio-molybdenum cofactor + L-Alanine + H2O + Acceptor (R11583, EC 2.8.1.9). Catalysed by molybdenum cofactor sulfurtransferase: ABA3 (AT1G16540).
Chorismate => 4-Amino-4-deoxychorismate. Chorismate + L-Glutamine <=> 4-Amino-4-deoxychorismate + L-Glutamate (R01716, EC 2.6.1.85). Catalysed by para-aminobenzoate synthetase: emb1997 (AT2G28880).
4-Amino-4-deoxychorismate => 4-Aminobenzoate. 4-Amino-4-deoxychorismate <=> 4-Aminobenzoate + Pyruvate (R05553, EC 4.1.3.38). Catalysed by 4-amino-4-deoxychorismate lyase: ADCL (AT5G57850).
THF-polyglutamate <=> THF-polyglutamate. ATP + THF-polyglutamate(n) + L-Glutamate <=> ADP + Orthophosphate + THF-polyglutamate(n+1) (R04241, EC 6.3.2.17). Catalysed by folylpolyglutamate synthase: DFC, DFD, DFB.
THF-polyglutamate => Tetrahydrofolate. THF-polyglutamate + (n-1) H2O <=> Tetrahydrofolate + (n-1) L-Glutamate (R04242, EC 3.4.19.9). Catalysed by gamma-glutamyl hydrolase: GGH1 (AT1G78660), GGH3 (AT1G78670), GGH2 (AT1G78680).

[Compounds on the reference map, across all species]
GTP; Tetrahydrofolate; 5-Phospho-alpha-D-ribose 1-diphosphate; 4-Hydroxybenzoate; Chorismate; Glycolaldehyde; Dihydrobiopterin; Tetrahydrobiopterin; Dihydrofolate; Folate; 4-Aminobenzoate; Sepiapterin; Dihydropteroate; 5,6,7,8-Tetrahydromethanopterin; 6-(Hydroxymethyl)-7,8-dihydropterin; 2,5-Diamino-6-(5-phospho-D-ribosylamino)pyrimidin-4(3H)-one; Pyrimidodiazepine; 7,8-Dihydrobiopterin; THF-polyglutamate; 6-Pyruvoyltetrahydropterin; 6-Lactoyl-5,6,7,8-tetrahydropterin; 6-Hydroxymethyl-7,8-dihydropterin diphosphate; 7,8-Dihydroneopterin; 7,8-Dihydroneopterin 3'-triphosphate; Formamidopyrimidine nucleoside triphosphate; 2,5-Diaminopyrimidine nucleoside triphosphate; Molybdopterin; Dihydroneopterin phosphate; Neopterin; 7,8-Dihydromethanopterin; 2,5-Diamino-6-(5'-triphosphoryl-3',4'-trihydroxy-2'-oxopentyl)-amino-4-oxopyrimidine; Biopterin; THF-L-glutamate; 4-Amino-4-deoxychorismate; 4a-Hydroxytetrahydrobiopterin; 7-Cyano-7-carbaguanine; 7-Aminomethyl-7-carbaguanine; Molybdoenzyme molybdenum cofactor; Precursor Z; Tetrahydrosarcinapterin; Adenylated molybdopterin; Guanylyl molybdenum cofactor; 6-Carboxy-5,6,7,8-tetrahydropterin; 7-Carboxy-7-carbaguanine; L-threo-Tetrahydrobiopterin; 4-(beta-D-Ribofuranosyl)aniline 5'-phosphate; N-[(7,8-Dihydropterin-6-yl)methyl]-4-(beta-D-ribofuranosyl)aniline 5'-phosphate; 7,8-Dihydroneopterin 2'-phosphate; 7,8-Dihydroneopterin 2',3'-cyclic phosphate; 5,6,7,8-Tetrahydromonapterin; 7,8-Dihydromonapterin; 7,8-Dihydroxanthopterin; 7,8-Dihydromonapterin 3'-triphosphate; 4-(beta-D-Ribofuranosyl)phenol 5'-phosphate; (8S)-3',8-Cyclo-7,8-dihydroguanosine 5'-triphosphate; Cytidylyl molybdenum cofactor; Thio-molybdenum cofactor; 6-(1'-Hydroxy-2'-oxopropyl)-tetrahydropterin

[Modules complete in this genome]
Tetrahydrofolate biosynthesis, GTP => THF (M00126)
Molybdenum cofactor biosynthesis, GTP => molybdenum cofactor (M00880)

[Related pathways]
Purine metabolism; Phenylalanine, tyrosine and tryptophan biosynthesis; One carbon pool by folate

[References]
Nishizuka Y et al. [Cellular Functions and Metabolic Maps] (In Japanese) Tokyo Kagaku Dojin (1997)
Schwarz G et al. Molybdenum cofactors, enzymes and pathways. Nature 460:839-47 (2009) doi:10.1038/nature08302
Hanzelmann P and Schindelin H. Binding of 5'-GTP to the C-terminal FeS cluster of the radical S-adenosylmethionine enzyme MoaA provides insights into its mechanism. Proc Natl Acad Sci U S A 103:6829-34 (2006) doi:10.1073/pnas.0510711103
Daniels JN et al. Crystal structure of a molybdopterin synthase-precursor Z complex: insight into its sulfur transfer mechanism and its role in molybdenum cofactor deficiency. Biochemistry 47:615-26 (2008) doi:10.1021/bi701734g
Wuebbens MM and Rajagopalan KV. Mechanistic and mutational studies of Escherichia coli molybdopterin synthase clarify the final step of molybdopterin biosynthesis. J Biol Chem 278:14523-32 (2003) doi:10.1074/jbc.M300453200
Werner ER et al. Tetrahydrobiopterin: biochemistry and pathophysiology. Biochem J 438:397-414 (2011) doi:10.1042/BJ20110293
Iino T et al. Tetrahydrobiopterin is synthesized from 6-pyruvoyl-tetrahydropterin by the human aldo-keto reductase AKR1 family members. Arch Biochem Biophys 416:180-7 (2003) doi:10.1016/S0003-9861(03)00295-9
Park YS et al. Human carbonyl and aldose reductases: new catalytic functions in tetrahydrobiopterin biosynthesis. Biochem Biophys Res Commun 175:738-44 (1991) PMID:1902669
